Fatty acid biosynthesis in Chloroceryle aenea

Class: Lipid metabolism. Proteins placed by automatic annotation (unreviewed entries).

Member: 3-hydroxyacyl-[acyl-carrier-protein] dehydratase (EC 4.2.1.59); 3-oxoacyl-[acyl-carrier-protein] reductase (EC 1.1.1.100); beta-ketoacyl-[acyl-carrier-protein] synthase I (EC 2.3.1.41); [acyl-carrier-protein] S-malonyltransferase (EC 2.3.1.39); enoyl-[acyl-carrier-protein] reductase (NADPH, Re-specific) (EC 1.3.1.39); enoyl-[acyl-carrier-protein] reductase (EC 1.3.1.104); oleoyl-[acyl-carrier-protein] hydrolase (EC 3.1.2.14); [acyl-carrier-protein] S-acetyltransferase (EC 2.3.1.38). Genes: Fasn (CHLAEN_R04096, A0A7K9TQ10)
  a (3R)-hydroxyacyl-[ACP] = a (2E)-enoyl-[ACP] + H2O [RHEA:13097]
  (3R)-hydroxydecanoyl-[ACP] = (2E)-decenoyl-[ACP] + H2O [RHEA:41860]
  a (3R)-hydroxyacyl-[ACP] + NADP(+) = a 3-oxoacyl-[ACP] + NADPH + H(+) [RHEA:17397]
  a fatty acyl-[ACP] + malonyl-[ACP] + H(+) = a 3-oxoacyl-[ACP] + holo-[ACP] + CO2 [RHEA:22836]
  holo-[ACP] + malonyl-CoA = malonyl-[ACP] + CoA [RHEA:41792]
  hexanoyl-[ACP] + malonyl-[ACP] + H(+) = 3-oxooctanoyl-[ACP] + holo-[ACP] + CO2 [RHEA:41836]
  decanoyl-[ACP] + malonyl-[ACP] + H(+) = 3-oxododecanoyl-[ACP] + holo-[ACP] + CO2 [RHEA:41868]
  dodecanoyl-[ACP] + malonyl-[ACP] + H(+) = 3-oxotetradecanoyl-[ACP] + holo-[ACP] + CO2 [RHEA:41884]
  octanoyl-[ACP] + malonyl-[ACP] + H(+) = 3-oxodecanoyl-[ACP] + holo-[ACP] + CO2 [RHEA:41852]
  tetradecanoyl-[ACP] + malonyl-[ACP] + H(+) = 3-oxohexadecanoyl-[ACP] + holo-[ACP] + CO2 [RHEA:41900]
  butanoyl-[ACP] + malonyl-[ACP] + H(+) = 3-oxohexanoyl-[ACP] + holo-[ACP] + CO2 [RHEA:41820]
  a 2,3-saturated acyl-[ACP] + NADP(+) = a (2E)-enoyl-[ACP] + NADPH + H(+) [RHEA:22564]
  (3R)-hydroxyhexadecanoyl-[ACP] = (2E)-hexadecenoyl-[ACP] + H2O [RHEA:41908]
  (3R)-hydroxybutanoyl-[ACP] = (2E)-butenoyl-[ACP] + H2O [RHEA:41808]
  (3R)-hydroxydodecanoyl-[ACP] = (2E)-dodecenoyl-[ACP] + H2O [RHEA:41876]
  3-oxohexanoyl-[ACP] + NADPH + H(+) = (3R)-hydroxyhexanoyl-[ACP] + NADP(+) [RHEA:41824]
  hexadecanoyl-[ACP] + malonyl-[ACP] + H(+) = 3-oxooctadecanoyl-[ACP] + holo-[ACP] + CO2 [RHEA:41916]
  3-oxohexadecanoyl-[ACP] + NADPH + H(+) = (3R)-hydroxyhexadecanoyl-[ACP] + NADP(+) [RHEA:41904]
  (2E)-butenoyl-[ACP] + NADPH + H(+) = butanoyl-[ACP] + NADP(+) [RHEA:41812]
  3-oxooctanoyl-[ACP] + NADPH + H(+) = (3R)-hydroxyoctanoyl-[ACP] + NADP(+) [RHEA:41840]
  (3R)-hydroxytetradecanoyl-[ACP] = (2E)-tetradecenoyl-[ACP] + H2O [RHEA:41892]
  3-oxobutanoyl-[ACP] + NADPH + H(+) = (3R)-hydroxybutanoyl-[ACP] + NADP(+) [RHEA:41804]
  (3R)-hydroxyhexanoyl-[ACP] = (2E)-hexenoyl-[ACP] + H2O [RHEA:41828]
  3-oxodecanoyl-[ACP] + NADPH + H(+) = (3R)-hydroxydecanoyl-[ACP] + NADP(+) [RHEA:41856]
  (3R)-hydroxyoctanoyl-[ACP] = (2E)-octenoyl-[ACP] + H2O [RHEA:41844]
  hexadecanoyl-[ACP] + H2O = hexadecanoate + holo-[ACP] + H(+) [RHEA:41932]
  acetyl-[ACP] + malonyl-[ACP] + H(+) = 3-oxobutanoyl-[ACP] + holo-[ACP] + CO2 [RHEA:41800]
  3-oxotetradecanoyl-[ACP] + NADPH + H(+) = (3R)-hydroxytetradecanoyl-[ACP] + NADP(+) [RHEA:41888]
  tetradecanoyl-[ACP] + H2O = tetradecanoate + holo-[ACP] + H(+) [RHEA:30123]
  3-oxooctadecanoyl-[ACP] + NADPH + H(+) = (3R)-hydroxyoctadecanoyl-[ACP] + NADP(+) [RHEA:41920]
  (2E)-hexenoyl-[ACP] + NADPH + H(+) = hexanoyl-[ACP] + NADP(+) [RHEA:41832]
  (2E)-hexadecenoyl-[ACP] + NADPH + H(+) = hexadecanoyl-[ACP] + NADP(+) [RHEA:41912]
  holo-[ACP] + acetyl-CoA = acetyl-[ACP] + CoA [RHEA:41788]
  3-oxododecanoyl-[ACP] + NADPH + H(+) = (3R)-hydroxydodecanoyl-[ACP] + NADP(+) [RHEA:41872]
  (2E)-decenoyl-[ACP] + NADPH + H(+) = decanoyl-[ACP] + NADP(+) [RHEA:41864]
  (2E)-dodecenoyl-[ACP] + NADPH + H(+) = dodecanoyl-[ACP] + NADP(+) [RHEA:41880]
  (2E)-octadecenoyl-[ACP] + NADPH + H(+) = octadecanoyl-[ACP] + NADP(+) [RHEA:41928]
  (2E)-tetradecenoyl-[ACP] + NADPH + H(+) = tetradecanoyl-[ACP] + NADP(+) [RHEA:41896]
  (2E)-octenoyl-[ACP] + NADPH + H(+) = octanoyl-[ACP] + NADP(+) [RHEA:41848]
  (3R)-hydroxyoctadecanoyl-[ACP] = (2E)-octadecenoyl-[ACP] + H2O [RHEA:41924]
Member: [acyl-carrier-protein] S-malonyltransferase (EC 2.3.1.39). Genes: Dep5 (CHLAEN_R03333, A0A7K9TNR3)
  holo-[ACP] + malonyl-CoA = malonyl-[ACP] + CoA [RHEA:41792]
Member: very-long-chain (3R)-3-hydroxyacyl-CoA dehydratase (EC 4.2.1.134). Genes: Hacd3 (CHLAEN_R12224, A0A7K9TN98), Hacd1 (CHLAEN_R03507, A0A7K9TWW1), Hacd2 (CHLAEN_R04256, A0A7K9U589), Hacd4 (CHLAEN_R09127, A0A7K9U6K4)
  a very-long-chain (3R)-3-hydroxyacyl-CoA = a very-long-chain (2E)-enoyl-CoA + H2O [RHEA:45812]
  (3R)-hydroxyhexadecanoyl-CoA = (2E)-hexadecenoyl-CoA + H2O [RHEA:39159]
